Organism: Gluconacetobacter azotocaptans. Proteins placed by automatic annotation (unreviewed entries).

Sub-pathway: 5-phospho-alpha-D-ribose 1-diphosphate from D-ribose 5-phosphate (route I)
Step 1 of 1: ribose-phosphate diphosphokinase (EC 2.7.6.1). Genes: prs (HLH34_15755, A0A7W4JV26)
  D-ribose 5-phosphate + ATP = 5-phospho-alpha-D-ribose 1-diphosphate + AMP + H(+) [RHEA:15609]

Pathway: 5-phospho-alpha-D-ribose 1-diphosphate biosynthesis (metabolic intermediate biosynthesis) in Gluconacetobacter azotocaptans.
